EMBL GEMs Defluviimonas indica DSM 24802: Tyrosine, Tryptophan, and Phenylalanine Metabolism
Organism: Defluviimonas indica DSM 24802
19 reactions and 23 genes.
The model file names no subsystems; reactions are grouped by the subsystem or pathway that their identifiers have in BiGG, VMH, KEGG or MetaCyc, so a group may be only a fragment of its pathway.

reaction | equation | compartment | EC | gene rule | PMID
DDPA: 3-deoxy-D-arabino-heptulosonate 7-phosphate synthetase | D-Erythrose 4-phosphate + H2O + Phosphoenolpyruvate → 2-Dehydro-3-deoxy-D-arabino-heptonate 7-phosphate + Phosphate | cytosol | 2.5.1.54 | WP_035837945.1 | -
DHQS: 3-dehydroquinate synthase | 2-Dehydro-3-deoxy-D-arabino-heptonate 7-phosphate → 3-Dehydroquinate + Phosphate | cytosol | 4.2.3.4 | WP_035844324.1 | -
DHQTi: 3-dehydroquinate dehydratase, irreversible | 3-Dehydroquinate → 3-Dehydroshikimate + H2O | cytosol | 4.2.1.10 | WP_035844204.1 | -
SHK3Dr: Shikimate dehydrogenase | 3-Dehydroshikimate + H+ + NADPH ⇌ NADP+ + Shikimate | cytosol | 1.1.1.282 | WP_035842691.1 | -
SHKK: Shikimate kinase | ATP + Shikimate → ADP + H+ + Shikimate 5-phosphate | cytosol | 2.7.1.71 | WP_035844326.1 or WP_035846311.1 | -
PSCVT: 3-phosphoshikimate 1-carboxyvinyltransferase | Phosphoenolpyruvate + Shikimate 5-phosphate ⇌ 5-O-(1-Carboxyvinyl)-3-phosphoshikimate + Phosphate | cytosol | 2.5.1.19 | WP_035842278.1 | -
CHORS: Chorismate synthase | 5-O-(1-Carboxyvinyl)-3-phosphoshikimate → Chorismate + Phosphate | cytosol | 4.2.3.5 | WP_035845205.1 | -
ANS: Anthranilate synthase | Chorismate + L-Glutamine → Anthranilate + L-Glutamate + H+ + Pyruvate | cytosol | 4.1.3.27 | WP_035844415.1 and WP_035844429.1 | -
ANPRT: Anthranilate phosphoribosyltransferase | Anthranilate + 5-Phospho-alpha-D-ribose 1-diphosphate → Diphosphate + N-(5-Phospho-D-ribosyl)anthranilate | cytosol | 2.4.2.18 | WP_035844417.1 | -
PRAIi: Phosphoribosylanthranilate isomerase (irreversible) | N-(5-Phospho-D-ribosyl)anthranilate → 1-(2-Carboxyphenylamino)-1-deoxy-D-ribulose 5-phosphate | cytosol | 5.3.1.24 | WP_035845114.1 | -
IGPS: Indole-3-glycerol-phosphate synthase | 1-(2-Carboxyphenylamino)-1-deoxy-D-ribulose 5-phosphate + H+ → C'-(3-Indolyl)-glycerol 3-phosphate + CO2 + H2O | cytosol | 4.1.1.48 | WP_035844420.1 | -
TRPS1: Tryptophan synthase (indoleglycerol phosphate) | C'-(3-Indolyl)-glycerol 3-phosphate + L-Serine → Glyceraldehyde 3-phosphate + H2O + L-Tryptophan | cytosol | 4.2.1.20 | WP_035843842.1 and WP_035845117.1 | -
TRPS3: Tryptophan synthase (indoleglycerol phosphate) | C'-(3-Indolyl)-glycerol 3-phosphate → Glyceraldehyde 3-phosphate + Indole | cytosol | 4.2.1.20 | WP_035843842.1 | -
TRPS2: Tryptophan synthase (indole) | Indole + L-Serine → H2O + L-Tryptophan | cytosol | 4.2.1.20 | WP_035845117.1 | -
PHETA1: Phenylalanine transaminase | 2-Oxoglutarate + L-Phenylalanine ⇌ L-Glutamate + Phenylpyruvate | cytosol | 2.6.1.9 | WP_035839208.1 or WP_035839644.1 or WP_035842494.1 or WP_035844389.1 or WP_035845289.1 or WP_035845842.1 | -
TYRTA: Tyrosine transaminase | 2-Oxoglutarate + L-Tyrosine ⇌ 3-(4-Hydroxyphenyl)pyruvate + L-Glutamate | cytosol | 2.6.1.1, 2.6.1.5, 2.6.1.57 | WP_035839208.1 or WP_035839644.1 or WP_035844389.1 or WP_035845842.1 | -
CHORM: Chorismate mutase | Chorismate → Prephenate | cytosol | 5.4.99.5 | WP_035844024.1 | -
PPND: Prephenate dehydrogenase | NAD+ + Prephenate → 3-(4-Hydroxyphenyl)pyruvate + CO2 + NADH | cytosol | 1.3.1.12 | WP_035839204.1 or WP_035842278.1 | -
PPNDH: Prephenate dehydratase | H+ + Prephenate → CO2 + H2O + Phenylpyruvate | cytosol | 4.2.1.91 | WP_035844024.1 | -